A KEGG organism pathway
Organism: Micromonospora chalcea (Prokaryotes > Bacteria > Actinomycetota > Micromonospora)
Genes are placed on KEGG's reference pathway by orthology. The organism may not use every step.

Reaction sequence 1 (genes listed for only part of it):
Step 1: Phenylacetic acid => Phenylacetyl-CoA. ATP + Phenylacetic acid + CoA <=> AMP + Diphosphate + Phenylacetyl-CoA (R02539, EC 6.2.1.30). Catalysed by phenylacetate-CoA ligase: paaF (PVK74_07795).
Step 2: Phenylacetyl-CoA => 2-(1,2-Epoxy-1,2-dihydrophenyl)acetyl-CoA. Phenylacetyl-CoA + Oxygen + NADPH + H+ <=> 2-(1,2-Epoxy-1,2-dihydrophenyl)acetyl-CoA + H2O + NADP+ (R09838, EC 1.14.13.149). Catalysed by ring-1,2-phenylacetyl-CoA epoxidase subunit PaaA: paaA (PVK74_22975); ring-1,2-phenylacetyl-CoA epoxidase subunit PaaB: paaB (PVK74_22980); ring-1,2-phenylacetyl-CoA epoxidase subunit PaaC: paaC (PVK74_22985); ring-1,2-phenylacetyl-CoA epoxidase subunit PaaD: paaJ (PVK74_22990); ring-1,2-phenylacetyl-CoA epoxidase subunit PaaE: paaK (PVK74_22995).
Step 3: 2-(1,2-Epoxy-1,2-dihydrophenyl)acetyl-CoA <=> 2-Oxepin-2(3H)-ylideneacetyl-CoA (R09837, EC 5.3.3.18). Catalysed by 2-(1,2-epoxy-1,2-dihydrophenyl)acetyl-CoA isomerase: PVK74_24520.
Step 4: 2-Oxepin-2(3H)-ylideneacetyl-CoA => 3-Oxo-5,6-dehydrosuberyl-CoA semialdehyde. Reaction R09836. No gene is listed for this step.
Step 5: 3-Oxo-5,6-dehydrosuberyl-CoA semialdehyde => 3-Oxo-5,6-dehydrosuberyl-CoA. Reaction R09820. No gene is listed for this step.
Step 6: 3-Oxo-5,6-dehydrosuberyl-CoA => 5-Carboxy-2-pentenoyl-CoA. 3-Oxo-5,6-dehydrosuberyl-CoA + CoA <=> 5-Carboxy-2-pentenoyl-CoA + Acetyl-CoA (R09839, EC 2.3.1.223). Catalysed by 2-(1,2-epoxy-1,2-dihydrophenyl)acetyl-CoA isomerase: PVK74_24520.
Step 7: 5-Carboxy-2-pentenoyl-CoA => (3S)-3-Hydroxyadipyl-CoA. 5-Carboxy-2-pentenoyl-CoA + H2O <=> (3S)-3-Hydroxyadipyl-CoA (R06942, EC 4.2.1.17). Catalysed by enoyl-CoA hydratase: PVK74_27470.
Step 8: (3S)-3-Hydroxyadipyl-CoA => 3-Oxoadipyl-CoA. (3S)-3-Hydroxyadipyl-CoA + NAD+ <=> 3-Oxoadipyl-CoA + NADH + H+ (R06941, EC 1.1.1.157). Catalysed by 3-hydroxybutyryl-CoA dehydrogenase: PVK74_15815, PVK74_15890, PVK74_22165.
Step 9: 3-Oxoadipyl-CoA => Succinyl-CoA. Reaction R00829. No gene is listed for this step.

Reaction sequence 2 (genes listed for only part of it):
Step 1: trans-Cinnamate => cis-3-(3-Carboxyethenyl)-3,5-cyclohexadiene-1,2-diol. trans-Cinnamate + Oxygen + NADH + H+ <=> cis-3-(3-Carboxyethenyl)-3,5-cyclohexadiene-1,2-diol + NAD+ (R06783, EC 1.14.12.19). Catalysed by 3-phenylpropionate/trans-cinnamate dioxygenase ferredoxin component: PVK74_11665.
Step 2: cis-3-(3-Carboxyethenyl)-3,5-cyclohexadiene-1,2-diol => trans-2,3-Dihydroxycinnamate. Reaction R06785. No gene is listed for this step.
Step 3: From the substrate of step 1: trans-Cinnamate => trans-3-Hydroxycinnamate. Reaction R06781. No gene is listed for this step.
Step 4: trans-3-Hydroxycinnamate => trans-2,3-Dihydroxycinnamate. trans-3-Hydroxycinnamate + Oxygen + NADH + H+ <=> trans-2,3-Dihydroxycinnamate + H2O + NAD+ (R06787, EC 1.14.13.127). Catalysed by 3-(3-hydroxy-phenyl)propionate hydroxylase: PVK74_09735.
Step 5: trans-2,3-Dihydroxycinnamate => 2-Hydroxy-6-ketononatrienedioate. Reaction R06788. No gene is listed for this step.
Step 6: 2-Hydroxy-6-ketononatrienedioate => 2-Hydroxy-2,4-pentadienoate. Reaction R06789. No gene is listed for this step.
Step 7: 2-Hydroxy-2,4-pentadienoate => 4-Hydroxy-2-oxopentanoate. 2-Hydroxy-2,4-pentadienoate + H2O <=> 4-Hydroxy-2-oxopentanoate (R02601, EC 4.2.1.80). Catalysed by 2-keto-4-pentenoate hydratase: PVK74_15045.
Step 8: 4-Hydroxy-2-oxopentanoate => Acetaldehyde. Acetaldehyde + Pyruvate <=> 4-Hydroxy-2-oxopentanoate (R00750, EC 4.1.3.39). Catalysed by 4-hydroxy 2-oxovalerate aldolase: dmpG (PVK74_15035).
Step 9: Acetaldehyde <=> Acetyl-CoA. Acetaldehyde + CoA + NAD+ <=> Acetyl-CoA + NADH + H+ (R00228, EC 1.2.1.10). Catalysed by acetaldehyde dehydrogenase: PVK74_15040.

Further reactions:
* 3-(3-Hydroxyphenyl)propanoic acid => 3-(2,3-Dihydroxyphenyl)propanoate. 3-(3-Hydroxyphenyl)propanoic acid + Oxygen + NADH + H+ <=> 3-(2,3-Dihydroxyphenyl)propanoate + H2O + NAD+ (R06786, EC 1.14.13.127). Catalysed by 3-(3-hydroxy-phenyl)propionate hydroxylase: PVK74_09735.
* Phenylpropanoate => cis-3-(Carboxy-ethyl)-3,5-cyclo-hexadiene-1,2-diol. Phenylpropanoate + Oxygen + NADH + H+ <=> cis-3-(Carboxy-ethyl)-3,5-cyclo-hexadiene-1,2-diol + NAD+ (R06782, EC 1.14.12.19). Catalysed by 3-phenylpropionate/trans-cinnamate dioxygenase ferredoxin component: PVK74_11665.
* Phenylacetyl-CoA => Phenylacetic acid. Phenylacetyl-CoA + H2O <=> Phenylacetic acid + CoA (R09840, EC 3.1.2.-). Catalysed by acyl-CoA thioesterase: paaI (PVK74_07790).
* Phenylpyruvate <=> L-Phenylalanine. L-Phenylalanine + 2-Oxoglutarate <=> Phenylpyruvate + L-Glutamate (R00694, EC 2.6.1.9). Catalysed by histidinol-phosphate aminotransferase: PVK74_08975, PVK74_12380, cobC (PVK74_15160), hisC (PVK74_19245).
* Phenylpyruvate => 2-Hydroxyphenylacetate. Phenylpyruvate + Oxygen <=> 2-Hydroxyphenylacetate + CO2 (R01372, EC 1.13.11.27). Catalysed by 4-hydroxyphenylpyruvate dioxygenase: hppD (PVK74_19230).
* 2-Phenylacetamide => Phenylacetic acid. 2-Phenylacetamide + H2O <=> Phenylacetic acid + Ammonia (R02540, EC 3.5.1.4). Catalysed by amidase: PVK74_15010, PVK74_25910.
* L-Phenylalanine => 2-Phenylacetamide. L-Phenylalanine + Oxygen <=> 2-Phenylacetamide + CO2 (R00698, EC 1.11.1.21). Catalysed by catalase-peroxidase: katG (PVK74_08925).
* Phenethylamine <=> Phenylacetaldehyde. Phenethylamine + Oxygen + H2O <=> Phenylacetaldehyde + Ammonia + Hydrogen peroxide (R02613, EC 1.4.3.4). Catalysed by monoamine oxidase: PVK74_08105.

This pathway is Phenylalanine metabolism - Micromonospora chalcea.
KEGG pathway mchl00360
Class: Metabolism > Amino acid metabolism
